# Pantothenate and CoA biosynthesis - Acinetobacter corruptisaponis
KEGG pathway acot00770
Organism: Acinetobacter corruptisaponis (Prokaryotes > Bacteria > other Gammaproteobacteria > Acinetobacter)
Projected from a reference pathway through KEGG orthologs, so not all of it need apply to this organism.
Only part of this genome's gene assignments is listed here.
Class: Metabolism > Metabolism of cofactors and vitamins

Pantothenate biosynthesis, valine/L-aspartate => pantothenate (module M00119, partly present):
1. L-Valine <=> 3-Methyl-2-oxobutanoic acid. L-Valine + 2-Oxoglutarate <=> 3-Methyl-2-oxobutanoic acid + L-Glutamate (R01214, EC 2.6.1.42). Catalysed by branched-chain amino acid aminotransferase: QLH32_07930.
2. 3-Methyl-2-oxobutanoic acid => 2-Dehydropantoate. 5,10-Methylenetetrahydrofolate + 3-Methyl-2-oxobutanoic acid + H2O <=> Tetrahydrofolate + 2-Dehydropantoate (R01226, EC 2.1.2.11). Catalysed by 3-methyl-2-oxobutanoate hydroxymethyltransferase: panB (QLH32_14150).
3. 2-Dehydropantoate <=> (R)-Pantoate. Reaction R02472.
4. New starting compound: L-Aspartate => beta-Alanine. Reaction R00489.
5. (R)-Pantoate + beta-Alanine => Pantothenate. ATP + (R)-Pantoate + beta-Alanine <=> AMP + Diphosphate + Pantothenate (R02473, EC 6.3.2.1). Catalysed by pantoate--beta-alanine ligase: panC (QLH32_14155).

Further reactions:
Pantetheine 4'-phosphate <=> Dephospho-CoA. ATP + Pantetheine 4'-phosphate <=> Diphosphate + Dephospho-CoA (R03035, EC 2.7.7.3). Catalysed by pantetheine-phosphate adenylyltransferase: coaD (QLH32_15330).
Dephospho-CoA => CoA. ATP + Dephospho-CoA <=> ADP + CoA (R00130, EC 2.7.1.24). Catalysed by dephospho-CoA kinase: coaE (QLH32_09215).
3-Aminopropanal => beta-Alanine. 3-Aminopropanal + NAD+ + H2O <=> beta-Alanine + NADH + H+ (R00904, EC 1.2.1.3). Catalysed by aldehyde dehydrogenase (NAD+): QLH32_00365.
Pantetheine 4'-phosphate <=> Dephospho-CoA. Dephospho-CoA + H2O <=> Pantetheine 4'-phosphate + AMP (R03036, EC 3.6.1.9). Catalysed by nucleoside triphosphate diphosphatase: mazG (QLH32_14130).
Pyruvate => (S)-2-Acetolactate. (S)-2-Acetolactate + CO2 <=> 2 Pyruvate (R00226, EC 2.2.1.6). Catalysed by acetolactate synthase I/III small subunit: ilvN (QLH32_13790).
(S)-2-Acetolactate => (R)-2,3-Dihydroxy-3-methylbutanoate. (R)-2,3-Dihydroxy-3-methylbutanoate + NADP+ <=> (S)-2-Acetolactate + NADPH + H+ (R04439, EC 1.1.1.86). Catalysed by ketol-acid reductoisomerase: ilvC (QLH32_13795).
(R)-2,3-Dihydroxy-3-methylbutanoate => 3-Methyl-2-oxobutanoic acid. (R)-2,3-Dihydroxy-3-methylbutanoate <=> 3-Methyl-2-oxobutanoic acid + H2O (R04441, EC 4.2.1.9). Catalysed by dihydroxy-acid dehydratase: ilvD (QLH32_11100).

Modules complete in this genome:
Valine/isoleucine biosynthesis, pyruvate => valine / 2-oxobutanoate => isoleucine (M00019)
Coenzyme A biosynthesis, pantothenate => CoA (M00120)
